Acetoin degradation in Saccharopolyspora phatthalungensis

Class: Ketone degradation. Proteins placed by automatic annotation (unreviewed entries).

Other members. Genes: BJ970_003819 (A0A840QCW2)
